Tetrahydrofolate interconversion in Baia soyae

Class: One-carbon metabolism. Proteins placed by automatic annotation (unreviewed entries).

Member: glycine hydroxymethyltransferase (EC 2.1.2.1). Genes: glyA (EDD57_10875, A0A4R2S0L6)
  (6R)-5,10-methylene-5,6,7,8-tetrahydrofolate + glycine + H2O = (6S)-5,6,7,8-tetrahydrofolate + L-serine [RHEA:15481]
Member: methylenetetrahydrofolate dehydrogenase (NADP(+)) (EC 1.5.1.5); methenyltetrahydrofolate cyclohydrolase (EC 3.5.4.9). Genes: folD (EDD57_10663, A0A4R2RYH1)
  (6R)-5,10-methylene-5,6,7,8-tetrahydrofolate + NADP(+) = (6R)-5,10-methenyltetrahydrofolate + NADPH [RHEA:22812]
  (6R)-5,10-methenyltetrahydrofolate + H2O = (6R)-10-formyltetrahydrofolate + H(+) [RHEA:23700]
Other members. Genes: EDD57_10942 (A0A4R2S1J5)
